# Sulfur relay system - Terrisporobacter mayombei
KEGG pathway tmy04122
Organism: Terrisporobacter mayombei (Prokaryotes > Bacteria > Clostridia > Terrisporobacter)
Derived from the reference map by orthology, which does not show that the pathway is active here.
Class: Genetic Information Processing > Folding, sorting and degradation

Ubiquitin and ubiquitin-like proteins (Ubls) are signalling messengers that control many cellular functions, such as cell proliferation, apoptosis, and DNA repair. It is suggested that Ub-protein modification evolved from prokaryotic sulfurtransfer systems. Molybdenum cofactor (Moco) and thiamin are sulfur-containing cofactors whose biosynthesis includes a key sulfur transfer step that uses unique sulfur carrier proteins, MoaD and ThiS. Ubiquitin, MoaD, and ThiS are all structurally related proteins whose C-termini are activated through adenylation by homologous E1-like enzymes. s2T biosynthesis may share similar chemistry with Moco and thiamin synthesis. In Saccharomyces cerevisiae, Urm1 and Uba4 function as part of a ubl protein conjugation system, though they have sequence homology to bacterial sulfur-transfer enzymes and the ability to function in sulfur transfer.

Interactions and regulation (reference wiring, genes placed by orthology)
iscS_1/iscS_2 activates sseB.
ynjE is linked to iscS_1/iscS_2 (relation type not given).
iscS_1/iscS_2 activates thiI.
thiI binds TEMA_38670 [thiF].
TEMA_38660 [thiS] activates TEMA_38670 [thiF].

Genes
iscS_1 (TEMA_17890): Cysteine desulfurase IscS [K04487; EC 2.8.1.7]
iscS_2 (TEMA_25850): Cysteine desulfurase IscS [K04487; EC 2.8.1.7]
sseB (TEMA_10700): Putative thiosulfate sulfurtransferase SseB [K01011; EC 2.8.1.1, 2.8.1.2]
mnmA (TEMA_17870): tRNA-specific 2-thiouridylase MnmA [K00566; EC 2.8.1.13]
moaA_1 (TEMA_07720): GTP 3',8-cyclase [K03639; EC 4.1.99.22]
moaA_3 (TEMA_14020): GTP 3',8-cyclase [K03639; EC 4.1.99.22]
moaA_5 (TEMA_32390): GTP 3',8-cyclase [K03639; EC 4.1.99.22]
ynjE (TEMA_16590): Thiosulfate sulfurtransferase YnjE [K21028; EC 2.8.1.11]
moaC (TEMA_02090): Cyclic pyranopterin monophosphate synthase [K03637; EC 4.6.1.17]
mog (TEMA_32410): Molybdopterin adenylyltransferase [K03831; EC 2.7.7.75]
thiI (TEMA_25840): putative tRNA sulfurtransferase [K03151; EC 2.8.1.4]
TEMA_38660: hypothetical protein [K03154]
TEMA_38670: hypothetical protein [K03148; EC 2.7.7.73]
